A KEGG organism pathway
Organism: Prevotella intermedia (Prokaryotes > Bacteria > Bacteroidota > Prevotella)
Derived from the reference map by orthology, which does not show that the pathway is active here.

Genes:
eno (PIN17_A1797): phosphopyruvate hydratase [K01689; EC 4.2.1.11]
pnp (PIN17_A0458): polyribonucleotide nucleotidyltransferase [K00962; EC 2.7.7.8]
rnr (PIN17_A0575): ribonuclease R [K12573; EC 3.1.13.1]
PIN17_A1238: DEAD/DEAH box helicase [K05592; EC 5.6.2.7]
recQ (PIN17_A0096): ATP-dependent DNA helicase RecQ [K03654; EC 5.6.2.4]
PIN17_A1673: ATP-dependent DNA helicase, RecQ family [K03654; EC 5.6.2.4]
rho (PIN17_0350): transcription termination factor Rho [K03628]
PIN17_A1839: YmdA/YtgF family protein [K18682; EC 3.1.-.-]
pfkA (PIN17_A1726): 6-phosphofructokinase [K00850; EC 2.7.1.11]
dnaK (PIN17_A1013): chaperone protein DnaK [K04043]
groL (PIN17_A1671): chaperonin GroL [K04077; EC 5.6.1.7]
PIN17_A1930: tRNA nucleotidyltransferase/poly(A) polymerase family protein [K00974; EC 2.7.7.72, 3.1.3.-, 3.1.4.-]

Name of this pathway: RNA degradation - Prevotella intermedia
KEGG pathway pit03018
Class: Genetic Information Processing > Folding, sorting and degradation

The correct processing, quality control and turnover of cellular RNA molecules are critical to many aspects in the expression of genetic information. In eukaryotes, two major pathways of mRNA decay exist and both pathways are initiated by poly(A) shortening of the mRNA. In the 5' to 3' pathway, this is followed by decapping which then permits the 5' to 3' exonucleolytic degradation of transcripts. In the 3' to 5' pathway, the exosome, a large multisubunit complex, plays a key role. The exosome exists in archaeal cells, too. In bacteria, endoribonuclease E, a key enzyme involved in RNA decay and processing, organizes a protein complex called degradosome. RNase E or R interacts with the phosphate-dependent exoribonuclease polynucleotide phosphorylase, DEAD-box helicases, and additional factors in the RNA-degrading complex.
